UDP-alpha-D-xylose biosynthesis in Sylvia atricapilla

Class: Nucleotide-sugar biosynthesis. Proteins placed by automatic annotation (unreviewed entries).

Sub-pathway: UDP-alpha-D-xylose from UDP-alpha-D-glucuronate
Step 1 of 1: UDP-glucuronate decarboxylase (EC 4.1.1.35). Genes: Uxs1 (SYLATR_R06822, A0A7K7E8G6)
  UDP-alpha-D-glucuronate + H(+) = UDP-alpha-D-xylose + CO2 [RHEA:23916]
